Organism: Mus musculus (translated from human by orthology)

Regulation collected from pathway and interaction resources:
Phosphorylation at Ser273 by Akt1 [HPRD, KEA, PhosphoSite, SIGNOR; PMID 10454575]
Phosphorylation at Ser274 by Prkaca [PhosphoSite]
Phosphorylation at Ser296 by Akt1 [HPRD, KEA, PhosphoSite, SIGNOR, phosphoELM; PMID 10454575, 8163498, 8626720]; Prkaca [HPRD, KEA, PhosphoSite, phosphoELM; PMID 10454575, 8163498, 8626720]; Prkx [HPRD, PhosphoSite, phosphoELM]
Phosphorylation at Ser421 by Akt1 [HPRD, KEA, PhosphoSite, phosphoELM; PMID 10454575, 18669648]; Prkaca [SIGNOR; PMID 8163498]

Target: Pde3b
Identifier: Q61409
Protein name: cGMP-inhibited 3',5'-cyclic phosphodiesterase 3B